Organism: Octadecabacter arcticus 238. Proteins placed by automatic annotation (unreviewed entries).

Other members. Genes: efp (OA238_c09530, M9RG38)

Pathway: polypeptide chain elongation (protein biosynthesis) in Octadecabacter arcticus 238.
